L-lysine degradation via saccharopine pathway in Kingdonia uniflora

Class: Amino-acid degradation. Proteins placed by automatic annotation (unreviewed entries).

Sub-pathway: glutaryl-CoA from L-lysine
Step 6 of 6: dihydrolipoyllysine-residue succinyltransferase (EC 2.3.1.61). Genes: GIB67_011636 (A0A7J7NLZ6), GIB67_026983 (A0A7J7P284)
  N(6)-[(R)-dihydrolipoyl]-L-lysyl-[protein] + succinyl-CoA = N(6)-[(R)-S(8)-succinyldihydrolipoyl]-L-lysyl-[protein] + CoA [RHEA:15213]
